MapMan bin: Cellular respiration > glycolysis > cytosolic glycolysis > phosphofructokinase activities > ATP-dependent phosphofructokinase
Species: Setaria italica
Database: MapMan bin assignment (PLAZA 5.0)
Identifier: 2.1.1.1.1
Parent bin: Cellular respiration > glycolysis > cytosolic glycolysis > phosphofructokinase activities

Genes assigned to this bin (5):
- Seita.5G311000
- Seita.5G135500
- Seita.3G172400
- Seita.3G111200
- Seita.4G072300
